Chlorocyclohexane and chlorobenzene degradation in Mycolicibacterium aubagnense
Subsystem of 319707.12 (emmamglass/ProbioticsAndWomensHealth), a genome-scale metabolic model of Mycolicibacterium aubagnense. It holds 12 reactions and 18 genes.
The model file names no subsystems; reactions are grouped by the subsystem or pathway that their identifiers have in BiGG, VMH, KEGG or MetaCyc, so a group may be only a fragment of its pathway.
The model names genes by KEGG entries, such as kal:KALB_5842. These are probably homologs, not this organism's own genes.

- trans-4-Carboxymethylenebut-2-en-4-olide + H2O ⇌ Maleylacetate + H+ in the cytosol. 4-carboxymethylenebut-2-en-4-olide lactonohydrolase (EC 3.1.1.45), encoded by kal:KALB_5842 or mll:B1R94_13505 or alf:CFBP5473_12545 or mdx:BTO20_37475 or myn:MyAD_11465 or arh:AHiyo8_61620 or mye:AB431_20445 or actw:F7P10_19820.
- 4-Carboxymethylenebut-2-en-4-olide + H2O ⇌ H+ + Maleylacetate in the cytosol. 4-Carboxymethylenebut-2-en-4-olide lactonohydrolase (EC 3.1.1.45), encoded by kal:KALB_5842 or mll:B1R94_13505 or alf:CFBP5473_12545 or mdx:BTO20_37475 or myn:MyAD_11465 or arh:AHiyo8_61620 or mye:AB431_20445 or actw:F7P10_19820.
- 2,5-Dichloro-carboxymethylenebut-2-en-4-olide + H2O → 2,5-Dichloro-4-oxohex-2-enedioate + H+ in the cytosol. 4-carboxymethylenebut-2-en-4-olide lactonohydrolase (EC 3.1.1.45), encoded by kal:KALB_5842 or mll:B1R94_13505 or alf:CFBP5473_12545 or mdx:BTO20_37475 or myn:MyAD_11465 or arh:AHiyo8_61620 or mye:AB431_20445 or actw:F7P10_19820.
- 2,3,5-Trichlorodienelactone + H2O → 2,3,5-Trichloromaleylacetate + H+ in the cytosol. 2,3,5-trichlorodienelactone lactonohydrolase (EC 3.1.1.45), encoded by kal:KALB_5842 or mll:B1R94_13505 or alf:CFBP5473_12545 or mdx:BTO20_37475 or myn:MyAD_11465 or arh:AHiyo8_61620 or mye:AB431_20445 or actw:F7P10_19820.
- Protoanemonin + H2O ⇌ cis-Acetylacrylate + H+ in the cytosol. Protoanemonin lactonohydrolase (EC 3.1.1.45), encoded by kal:KALB_5842 or mll:B1R94_13505 or alf:CFBP5473_12545 or mdx:BTO20_37475 or myn:MyAD_11465 or arh:AHiyo8_61620 or mye:AB431_20445 or actw:F7P10_19820.
- Chloroacetic acid + H2O ⇌ H+ + Cl- + Glycolate in the cytosol. Chloroacetic acid halidohydrolase (EC 3.8.1.2, 3.8.1.3), encoded by nao:Y958_15715 or bum:AXG89_35025 or noz:DMB37_01465 or mff:MFFC18_14860 or hmi:soil367_14890.
- 2,4,5-Trichloro-2,5-cyclohexadiene-1-ol + H2O ⇌ 2,5-Dichloro-2,5-cyclohexadiene-1,4-diol + H+ + Cl- in the cytosol. LINB2-RXN (EC 3.8.1.5), encoded by nod:FOH10_20845 or myn:MyAD_25080 or mrh:MycrhN_3875 or mict:FIU95_07325.
- 1,3,4,6-Tetrachloro-1,4-cyclohexadiene + H2O ⇌ H+ + Cl- + 2,4,5-Trichloro-2,5-cyclohexadiene-1-ol in the cytosol. 1,3,4,6-Tetrachloro-1,4-cyclohexadiene chlorohydrolase (EC 3.8.1.5), encoded by nod:FOH10_20845 or myn:MyAD_25080 or mrh:MycrhN_3875 or mict:FIU95_07325.
- beta-BHC + H2O ⇌ beta-2,3,4,5,6-Pentachlorocyclohexanol + H+ + Cl- in the cytosol. beta-hexachlorocyclohexane halidohydrolase (EC 3.8.1.5), encoded by nod:FOH10_20845 or myn:MyAD_25080 or mrh:MycrhN_3875 or mict:FIU95_07325.
- H2O + beta-2,3,4,5,6-Pentachlorocyclohexanol ⇌ beta-2,3,5,6-Tetrachloro-1,4-cyclohexanediol + H+ + Cl- in the cytosol. beta-2,3,4,5,6-Pentachlorocyclohexanol halidohydrolase (EC 3.8.1.5), encoded by nod:FOH10_20845 or myn:MyAD_25080 or mrh:MycrhN_3875 or mict:FIU95_07325.
- 2,4-D + O2 + 2-Oxoglutarate → 2,4-Dichlorophenol + CO2 + Succinate + Glyoxalate in the cytosol. rxn06912 (EC 1.14.11.-), encoded by svc:STVA_09950.
- 2 4-CPA + O2 → 2 p-Chlorophenol + 2 Glyoxalate in the cytosol. rxn03786 (EC 1.14.11.-), encoded by svc:STVA_09950.